Organism: Targowskia paracuniculus. Proteins placed by automatic annotation (unreviewed entries).

Member: glycine hydroxymethyltransferase (EC 2.1.2.1). Genes: glyA (B0187_03560, A0A1T0ATM1)
  (6R)-5,10-methylene-5,6,7,8-tetrahydrofolate + glycine + H2O = (6S)-5,6,7,8-tetrahydrofolate + L-serine [RHEA:15481]
Member: methylenetetrahydrofolate reductase (NADH) (EC 1.5.1.54); methylenetetrahydrofolate reductase [NAD(P)H] (EC 1.5.1.20). Genes: B0187_05650 (A0A1T0ASI0)
  (6S)-5-methyl-5,6,7,8-tetrahydrofolate + NAD(+) = (6R)-5,10-methylene-5,6,7,8-tetrahydrofolate + NADH + H(+) [RHEA:19821]
Member: methenyltetrahydrofolate cyclohydrolase (EC 3.5.4.9); methylenetetrahydrofolate dehydrogenase (NADP(+)) (EC 1.5.1.5). Genes: folD (B0187_04915, A0A1T0AT68)
  (6R)-5,10-methenyltetrahydrofolate + H2O = (6R)-10-formyltetrahydrofolate + H(+) [RHEA:23700]
  (6R)-5,10-methylene-5,6,7,8-tetrahydrofolate + NADP(+) = (6R)-5,10-methenyltetrahydrofolate + NADPH [RHEA:22812]

Pathway: tetrahydrofolate interconversion (one-carbon metabolism) in Targowskia paracuniculus.
